Lysine biosynthesis - Pseudosulfitobacter pseudonitzschiae
KEGG pathway spse00300
Organism: Pseudosulfitobacter pseudonitzschiae (Prokaryotes > Bacteria > Alphaproteobacteria > Pseudosulfitobacter)
Projected from a reference pathway through KEGG orthologs, so not all of it need apply to this organism.
Class: Metabolism > Amino acid metabolism

Lysine biosynthesis, succinyl-DAP pathway, aspartate => lysine (module M00016, complete in this genome)
1. L-Aspartate => 4-Phospho-L-aspartate. ATP + L-Aspartate <=> ADP + 4-Phospho-L-aspartate (R00480, EC 2.7.2.4). Catalysed by aspartate kinase: lysC (SULPSESMR1_02143).
2. 4-Phospho-L-aspartate => L-Aspartate 4-semialdehyde. L-Aspartate 4-semialdehyde + Orthophosphate + NADP+ <=> 4-Phospho-L-aspartate + NADPH + H+ (R02291, EC 1.2.1.11). Catalysed by aspartate-semialdehyde dehydrogenase: asd2 (SULPSESMR1_03002).
3. L-Aspartate 4-semialdehyde => (2S,4S)-4-Hydroxy-2,3,4,5-tetrahydrodipicolinate. L-Aspartate 4-semialdehyde + Pyruvate <=> (2S,4S)-4-Hydroxy-2,3,4,5-tetrahydrodipicolinate + H2O (R10147, EC 4.3.3.7). Catalysed by 4-hydroxy-tetrahydrodipicolinate synthase: dapA (SULPSESMR1_03475), SULPSESMR1_03839, dapA (SULPSESMR1_04330).
4. (2S,4S)-4-Hydroxy-2,3,4,5-tetrahydrodipicolinate => 2,3,4,5-Tetrahydrodipicolinate. 2,3,4,5-Tetrahydrodipicolinate + NAD+ + H2O <=> (2S,4S)-4-Hydroxy-2,3,4,5-tetrahydrodipicolinate + NADH + H+ (R04198, EC 1.17.1.8). Catalysed by 4-hydroxy-tetrahydrodipicolinate reductase: dapB (SULPSESMR1_02920). Alternatively: 2,3,4,5-Tetrahydrodipicolinate + NADP+ + H2O <=> (2S,4S)-4-Hydroxy-2,3,4,5-tetrahydrodipicolinate + NADPH + H+ (R04199, EC 1.17.1.8). Catalysed by 4-hydroxy-tetrahydrodipicolinate reductase: dapB.
5. 2,3,4,5-Tetrahydrodipicolinate => N-Succinyl-2-L-amino-6-oxoheptanedioate. Succinyl-CoA + 2,3,4,5-Tetrahydrodipicolinate + H2O <=> CoA + N-Succinyl-2-L-amino-6-oxoheptanedioate (R04365, EC 2.3.1.117). Catalysed by 2,3,4,5-tetrahydropyridine-2,6-dicarboxylate N-succinyltransferase: dapD (SULPSESMR1_03255).
6. N-Succinyl-2-L-amino-6-oxoheptanedioate <=> N-Succinyl-LL-2,6-diaminoheptanedioate. N-Succinyl-LL-2,6-diaminoheptanedioate + 2-Oxoglutarate <=> N-Succinyl-2-L-amino-6-oxoheptanedioate + L-Glutamate (R04475, EC 2.6.1.17). Catalysed by acetylornithine/N-succinyldiaminopimelate aminotransferase: aruC (SULPSESMR1_00453).
7. N-Succinyl-LL-2,6-diaminoheptanedioate => LL-2,6-Diaminoheptanedioate. N-Succinyl-LL-2,6-diaminoheptanedioate + H2O <=> Succinate + LL-2,6-Diaminoheptanedioate (R02734, EC 3.5.1.18). Catalysed by succinyl-diaminopimelate desuccinylase: dapE (SULPSESMR1_03135), dapE (SULPSESMR1_03261).
8. LL-2,6-Diaminoheptanedioate <=> meso-2,6-Diaminoheptanedioate (R02735, EC 5.1.1.7). Catalysed by diaminopimelate epimerase: dapF (SULPSESMR1_03007).
9. meso-2,6-Diaminoheptanedioate => L-Lysine. meso-2,6-Diaminoheptanedioate <=> L-Lysine + CO2 (R00451, EC 4.1.1.20). Catalysed by diaminopimelate decarboxylase: lysA (SULPSESMR1_00373).

Further reactions
- N6-(L-1,3-Dicarboxypropyl)-L-lysine <=> L-Lysine. N6-(L-1,3-Dicarboxypropyl)-L-lysine + NAD+ + H2O <=> L-Lysine + 2-Oxoglutarate + NADH + H+ (R00715, EC 1.5.1.7). Catalysed by saccharopine dehydrogenase (NAD+, L-lysine forming): SULPSESMR1_02884.
- meso-2,6-Diaminoheptanedioate => UDP-N-acetylmuramoyl-L-alanyl-gamma-D-glutamyl-meso-2,6-diaminopimelate. ATP + UDP-N-acetylmuramoyl-L-alanyl-D-glutamate + meso-2,6-Diaminoheptanedioate <=> ADP + Orthophosphate + UDP-N-acetylmuramoyl-L-alanyl-gamma-D-glutamyl-meso-2,6-diaminopimelate (R02788, EC 6.3.2.13). Catalysed by UDP-N-acetylmuramoyl-L-alanyl-D-glutamate--2,6-diaminopimelate ligase: murE (SULPSESMR1_01949).
- UDP-N-acetylmuramoyl-L-alanyl-gamma-D-glutamyl-meso-2,6-diaminopimelate => UDP-N-acetylmuramoyl-L-alanyl-D-glutamyl-6-carboxy-L-lysyl-D-alanyl-D-alanine. ATP + UDP-N-acetylmuramoyl-L-alanyl-gamma-D-glutamyl-meso-2,6-diaminopimelate + D-Alanyl-D-alanine <=> ADP + Orthophosphate + UDP-N-acetylmuramoyl-L-alanyl-D-glutamyl-6-carboxy-L-lysyl-D-alanyl-D-alanine (R04617, EC 6.3.2.10). Catalysed by UDP-N-acetylmuramoyl-tripeptide--D-alanyl-D-alanine ligase: murF (SULPSESMR1_01948).
- L-Homoserine <=> L-Aspartate 4-semialdehyde. L-Homoserine + NAD+ <=> L-Aspartate 4-semialdehyde + NADH + H+ (R01773, EC 1.1.1.3). Catalysed by homoserine dehydrogenase: hom (SULPSESMR1_02024).
- L-Homoserine <=> L-Aspartate 4-semialdehyde. L-Homoserine + NADP+ <=> L-Aspartate 4-semialdehyde + NADPH + H+ (R01775, EC 1.1.1.3). Catalysed by homoserine dehydrogenase: hom.

Modules complete in this genome
- Lysine biosynthesis, succinyl-DAP pathway, aspartate => lysine (M00016)
